# Protein translocation > chloroplast > inner envelope TIC translocation system > AAA-ATPase motor complex

Organism: Solanum tuberosum
Source: MapMan bin assignment (PLAZA 5.0)

Protein translocation > chloroplast > inner envelope TIC translocation system > AAA-ATPase motor complex > FtsH12-FtsHi subcomplex (1):
PGSC0003DMG400026452

Protein translocation > chloroplast > inner envelope TIC translocation system > AAA-ATPase motor complex > regulatory component YCF2 (7):
PGSC0003DMG400046719 PGSC0003DMG400015064 PGSC0003DMG400020534 PGSC0003DMG400020691 PGSC0003DMG400015060 PGSC0003DMG400020533 PGSC0003DMG402024143

Protein translocation > chloroplast > inner envelope TIC translocation system > AAA-ATPase motor complex > malate dehydrogenase component (3):
- LOC102586760 (malate dehydrogenase, chloroplastic-like)
- LOC102594993 (malate dehydrogenase, chloroplastic-like)
- LOC102598930 (malate dehydrogenase, chloroplastic)

Identifier: 23.1.3.4
Parent bin: Protein translocation > chloroplast > inner envelope TIC translocation system
Child terms with annotated genes: Protein translocation > chloroplast > inner envelope TIC translocation system > AAA-ATPase motor complex > FtsH12-FtsHi subcomplex (1); Protein translocation > chloroplast > inner envelope TIC translocation system > AAA-ATPase motor complex > regulatory component YCF2 (7); Protein translocation > chloroplast > inner envelope TIC translocation system > AAA-ATPase motor complex > malate dehydrogenase component (3)
